Nucleotide metabolism
Schrenkiella parvula, MapMan bin assignment (PLAZA 5.0)

Identifier: 6
Child terms with annotated genes: Nucleotide metabolism > purines (62); Nucleotide metabolism > pyrimidines (34); Nucleotide metabolism > deoxynucleotides (20)

Nucleotide metabolism > purines (62):
Sp1g04470, Sp1g08460, Sp1g12580, Sp1g12590, Sp1g12600, Sp1g14530, Sp1g23690, Sp1g27030, Sp2g01000, Sp2g02930, Sp2g08410, Sp2g14010, Sp2g18340, Sp2g20270, Sp2g26490, Sp3g00240, Sp3g04150, Sp3g05120, Sp3g08150, Sp3g09290, Sp3g19060, Sp3g21150, Sp3g29810, Sp4g18550, Sp4g19570,
Sp4g20070, Sp4g20560, Sp4g21580, Sp4g24150, Sp5g05000, Sp5g05040, Sp5g07410, Sp5g14230, Sp5g29440, Sp5g30370, Sp5g34520, Sp5g35820, Sp6g03860, Sp6g03870, Sp6g03880, Sp6g04000, Sp6g04100, Sp6g12380, Sp6g12520, Sp6g18260, Sp6g19880, Sp6g25400, Sp6g25500, Sp6g25510, Sp6g39440,
Sp7g07210, Sp7g15590, Sp7g17140, Sp7g18530, Sp7g20610, Sp7g32520, Sp7g32650, SpUn0015_0140, SpUn0018_0090, SpUn0047_0030, SpUn0050_0020, SpUn0989_0010

Nucleotide metabolism > pyrimidines (34):
- Sp5g24680
- Sp7g23300
- Sp3g10820
- Sp2g27460
- Sp1g41380
- Sp6g17870
- Sp7g18660
- Sp1g26710
- Sp6g02020
- Sp4g17170
- Sp5g08500
- Sp3g15930
- Sp7g24470
- Sp3g18360
- Sp3g32950
- Sp7g27420
- Sp6g12890
- Sp5g07950
- Sp7g36230
- Sp5g03030
- Sp4g20720
- Sp1g37360
- Sp2g23850
- Sp2g16640
- Sp3g16750
- Sp1g36210
- Sp2g21430
- Sp1g25780
- Sp4g21020
- Sp2g16320
- Sp7g21020
- Sp7g01060
- Sp6g31440
- Sp7g27430

Nucleotide metabolism > deoxynucleotides (20):
Sp1g00140, Sp2g16190, Sp2g24050, Sp2g26430, Sp3g06730, Sp3g21230, Sp3g29600, Sp4g00710, Sp4g00930, Sp5g13440, Sp5g14800, Sp5g27110, Sp6g00010, Sp6g06450, Sp6g21120, Sp7g01670, Sp7g21870, Sp7g32360, Sp7g36500, SpUn0781_0010
